Organism: Mus musculus (translated from human by orthology)
Evidence: text mining, prediction, high-throughput screens or automatic expansion of pathway diagrams; not curated as such by hand

Text-mined or predicted regulation:
Cdk2 (Cyclin-dependent kinase 2) acts on [this gene product] [NetworKIN; PMID 17570479]
E2f4 (Transcription factor E2F4) regulates transcription of [this gene product] [HTRIdb, PAZAR, DoRothEA confidence D; PMID 17531812]
Transcription factors without a cited paper, each regulates transcription of [this gene product]: Atf4, Smad5 [ReMap, DoRothEA confidence D]; Cebpa, Ctcf, Fos, Hnf4a, Prdm14 [PAZAR, DoRothEA confidence D]; Ets1 [PAZAR, ReMap, DoRothEA confidence B]; Gtf2b, Yy1 [ENCODE-proximal]; Jun, Pou2f1 [RegNetwork, TRED, DoRothEA confidence D]

Target: Eif4g2
Identifier: F6TW20